LCAT: predicted functional interactions
Reactome functional interaction network. Organism: Homo sapiens.

- LCAT has a predicted functional interaction (classifier score) with APOA2 (0.90).